MapMan bin: Protein biosynthesis > cytosolic ribosome > large subunit (LSU) > LSU proteome component > RPL37 component
Species: Arabidopsis thaliana
Database: MapMan bin assignment (Mercator4 X4, Ensembl Plants 39)
Identifier: 17.1.1.1.39
Parent bin: Protein biosynthesis > cytosolic ribosome > large subunit (LSU) > LSU proteome component

Genes assigned to this bin (3):
- AT1G15250 (Zinc-binding ribosomal protein family protein)
- AT1G52300 (Zinc-binding ribosomal protein family protein)
- AT3G16080 (Zinc-binding ribosomal protein family protein)
